Organism: Photorhabdus stackebrandtii. Proteins placed by automatic annotation (unreviewed entries).

Member: acyl phosphate:glycerol-3-phosphate acyltransferase (EC 2.3.1.275). Genes: plsY (C5470_07550, A0A7X5QL62)
  an acyl phosphate + sn-glycerol 3-phosphate = a 1-acyl-sn-glycero-3-phosphate + phosphate [RHEA:34075]
Member: phosphate acyltransferase (EC 2.3.1.274). Genes: plsX (C5470_06500, A0A7X5QKJ6)
  a fatty acyl-[ACP] + phosphate = an acyl phosphate + holo-[ACP] [RHEA:42292]

Pathway: phospholipid metabolism (lipid metabolism) in Photorhabdus stackebrandtii.
